# Phenylalanine, tyrosine and tryptophan biosynthesis - Methylobacterium currus
KEGG pathway mee00400
Organism: Methylobacterium currus (Prokaryotes > Bacteria > Alphaproteobacteria > Methylobacterium)
The steps and any description are KEGG's general ones. This genome's genes are matched to them by orthology.
Class: Metabolism > Amino acid metabolism

## Tryptophan biosynthesis, chorismate => tryptophan (module M00023, complete in this genome)
(1) Chorismate => Anthranilate. Chorismate + Ammonia <=> Anthranilate + Pyruvate + H2O (R00985, EC 4.1.3.27). Catalysed by anthranilate synthase component I: trpE (DA075_03880); anthranilate synthase component II: DA075_20190. Alternatively: Chorismate + L-Glutamine <=> Anthranilate + Pyruvate + L-Glutamate (R00986, EC 4.1.3.27). Catalysed by anthranilate synthase component I: trpE; anthranilate synthase component II: DA075_20190.
(2) Anthranilate <=> N-(5-Phospho-D-ribosyl)anthranilate. N-(5-Phospho-D-ribosyl)anthranilate + Diphosphate <=> Anthranilate + 5-Phospho-alpha-D-ribose 1-diphosphate (R01073, EC 2.4.2.18). Catalysed by anthranilate phosphoribosyltransferase: trpD (DA075_20185).
(3) N-(5-Phospho-D-ribosyl)anthranilate <=> 1-(2-Carboxyphenylamino)-1-deoxy-D-ribulose 5-phosphate (R03509, EC 5.3.1.24). Catalysed by phosphoribosylanthranilate isomerase: DA075_22405.
(4) 1-(2-Carboxyphenylamino)-1-deoxy-D-ribulose 5-phosphate <=> Indoleglycerol phosphate. 1-(2-Carboxyphenylamino)-1-deoxy-D-ribulose 5-phosphate <=> Indoleglycerol phosphate + CO2 + H2O (R03508, EC 4.1.1.48). Catalysed by indole-3-glycerol phosphate synthase: DA075_20180.
(5) Indoleglycerol phosphate <=> L-Tryptophan. L-Serine + Indoleglycerol phosphate <=> L-Tryptophan + D-Glyceraldehyde 3-phosphate + H2O (R02722, EC 4.2.1.20). Catalysed by tryptophan synthase alpha chain: DA075_23440; tryptophan synthase beta chain: trpB (DA075_22400).

## Shikimate pathway, phosphoenolpyruvate + erythrose-4P => chorismate (module M00022, partly present)
(1) Phosphoenolpyruvate + D-Erythrose 4-phosphate => 2-Dehydro-3-deoxy-D-arabino-heptonate 7-phosphate. Phosphoenolpyruvate + D-Erythrose 4-phosphate + H2O <=> 2-Dehydro-3-deoxy-D-arabino-heptonate 7-phosphate + Orthophosphate (R01826, EC 2.5.1.54). Catalysed by 3-deoxy-7-phosphoheptulonate synthase: DA075_21600.
(2) 2-Dehydro-3-deoxy-D-arabino-heptonate 7-phosphate => 3-Dehydroquinate. Reaction R03083. No gene is listed for this step.
(3) 3-Dehydroquinate <=> 3-Dehydroshikimate. 3-Dehydroquinate <=> 3-Dehydroshikimate + H2O (R03084, EC 4.2.1.10). Catalysed by 3-dehydroquinate dehydratase II: aroQ (DA075_02885), DA075_25270.
(4) 3-Dehydroshikimate <=> Shikimate. Shikimate + NADP+ <=> 3-Dehydroshikimate + NADPH + H+ (R02413, EC 1.1.1.25). Catalysed by shikimate dehydrogenase: DA075_12320.
(5) Shikimate => Shikimate 3-phosphate. Reaction R02412. No gene is listed for this step.
(6) Shikimate 3-phosphate <=> 5-O-(1-Carboxyvinyl)-3-phosphoshikimate. Phosphoenolpyruvate + Shikimate 3-phosphate <=> Orthophosphate + 5-O-(1-Carboxyvinyl)-3-phosphoshikimate (R03460, EC 2.5.1.19). Catalysed by 3-phosphoshikimate 1-carboxyvinyltransferase: aroA (DA075_20650).
(7) 5-O-(1-Carboxyvinyl)-3-phosphoshikimate => Chorismate. 5-O-(1-Carboxyvinyl)-3-phosphoshikimate <=> Chorismate + Orthophosphate (R01714, EC 4.2.3.5). Catalysed by chorismate synthase: DA075_29870.

## Further reactions
  Prephenate => Phenylpyruvate. Prephenate <=> Phenylpyruvate + H2O + CO2 (R01373, EC 4.2.1.51, 4.2.1.91). Catalysed by cyclohexadienyl dehydratase: DA075_26405, DA075_27300; prephenate dehydratase: DA075_21655.
  Phenylpyruvate <=> L-Phenylalanine. L-Phenylalanine + 2-Oxoglutarate <=> Phenylpyruvate + L-Glutamate (R00694, EC 2.6.1.1, 2.6.1.9). Catalysed by aspartate aminotransferase: DA075_23685; histidinol-phosphate aminotransferase: DA075_13245.
  Prephenate <=> 3-(4-Hydroxyphenyl)pyruvate. Prephenate + NAD+ <=> 3-(4-Hydroxyphenyl)pyruvate + CO2 + NADH + H+ (R01728, EC 1.3.1.12). Catalysed by cyclohexadieny/prephenate dehydrogenase: DA075_13240; prephenate dehydrogenase: DA075_09520.
  3-(4-Hydroxyphenyl)pyruvate <=> L-Tyrosine. L-Tyrosine + 2-Oxoglutarate <=> 3-(4-Hydroxyphenyl)pyruvate + L-Glutamate (R00734, EC 2.6.1.1, 2.6.1.9). Catalysed by aspartate aminotransferase: DA075_23685; histidinol-phosphate aminotransferase: DA075_13245.
  L-Arogenate => L-Tyrosine. L-Arogenate + NAD+ <=> L-Tyrosine + CO2 + NADH + H+ (R00732, EC 1.3.1.43). Catalysed by cyclohexadieny/prephenate dehydrogenase: DA075_13240.
  L-Arogenate => L-Phenylalanine. L-Arogenate <=> L-Phenylalanine + H2O + CO2 (R00691, EC 4.2.1.51, 4.2.1.91). Catalysed by cyclohexadienyl dehydratase: DA075_26405, DA075_27300; prephenate dehydratase: DA075_21655.
  3-Dehydroshikimate => 3,4-Dihydroxybenzoate. 3-Dehydroshikimate <=> 3,4-Dihydroxybenzoate + H2O (R01627, EC 4.2.1.118). Catalysed by 3-dehydroshikimate dehydratase: DA075_08875.
  Shikimate <=> 3-Dehydroshikimate. Shikimate + NAD+ <=> 3-Dehydroshikimate + NADH + H+ (R06847, EC 1.1.1.24). Catalysed by quinate/shikimate dehydrogenase (NAD+): DA075_08870, DA075_24535.
  Indoleglycerol phosphate <=> Indole. Indoleglycerol phosphate <=> Indole + D-Glyceraldehyde 3-phosphate (R02340, EC 4.2.1.20). Catalysed by tryptophan synthase alpha chain: DA075_23440; tryptophan synthase beta chain: trpB.
  Indole => L-Tryptophan. L-Serine + Indole <=> L-Tryptophan + H2O (R00674, EC 4.2.1.20). Catalysed by tryptophan synthase alpha chain: DA075_23440; tryptophan synthase beta chain: trpB.
  Quinate <=> 3-Dehydroquinate. Quinate + NAD+ <=> 3-Dehydroquinate + NADH + H+ (R01872, EC 1.1.1.24). Catalysed by quinate/shikimate dehydrogenase (NAD+): DA075_08870, DA075_24535.

## Modules complete in this genome
  Tryptophan biosynthesis, chorismate => tryptophan (M00023)
